Hydrogen sulfide biosynthesis in Amycolatopsis thermoflava

Class: Sulfur metabolism. Proteins placed by automatic annotation (unreviewed entries).

Sub-pathway: sulfite from sulfate
Step 1 of 3: sulfate adenylyltransferase (EC 2.7.7.4); adenylyl-sulfate kinase (EC 2.7.1.25). Genes: cysC (EDD35_0666, A0A3N2GPF3)
  sulfate + ATP + H(+) = adenosine 5'-phosphosulfate + diphosphate [RHEA:18133]
  adenosine 5'-phosphosulfate + ATP = 3'-phosphoadenylyl sulfate + ADP + H(+) [RHEA:24152]
